Arginine and proline metabolism - Gossypium arboreum (tree cotton)
KEGG pathway gab00330
Organism: Gossypium arboreum (tree cotton) (Eukaryotes > Plants > Eudicots > Mallow family)
Derived from the reference map by orthology, which does not show that the pathway is active here.
Class: Metabolism > Amino acid metabolism

Proline metabolism (module M00972, complete in this genome)
1. L-Ornithine <=> L-Glutamate 5-semialdehyde. L-Ornithine + 2-Oxoglutarate <=> L-Glutamate 5-semialdehyde + L-Glutamate (R00667, EC 2.6.1.13). Catalysed by ornithine--oxo-acid transaminase: 108483206.
2. L-Glutamate 5-semialdehyde <=> (S)-1-Pyrroline-5-carboxylate. L-Glutamate 5-semialdehyde <=> (S)-1-Pyrroline-5-carboxylate + H2O (R03314). Non-enzymatic.
3. (S)-1-Pyrroline-5-carboxylate <=> L-Proline. L-Proline + NAD+ <=> (S)-1-Pyrroline-5-carboxylate + NADH + H+ (R01248, EC 1.5.1.2). Catalysed by pyrroline-5-carboxylate reductase: 108454496. Alternatively: L-Proline + NADP+ <=> (S)-1-Pyrroline-5-carboxylate + NADPH + H+ (R01251, EC 1.5.1.2). Catalysed by pyrroline-5-carboxylate reductase: 108454496.
4. L-Proline => (S)-1-Pyrroline-5-carboxylate. L-Proline + Quinone <=> (S)-1-Pyrroline-5-carboxylate + Hydroquinone (R01253, EC 1.5.5.2). Catalysed by proline dehydrogenase: 108453823, 108468469, 108471519.

Proline biosynthesis, glutamate => proline (module M00015, complete in this genome)
1. L-Glutamate => L-Glutamyl 5-phosphate. ATP + L-Glutamate <=> ADP + L-Glutamyl 5-phosphate (R00239, EC 2.7.2.11). Catalysed by delta-1-pyrroline-5-carboxylate synthetase: 108460513, 108463517, 108464374, 108472424.
2. L-Glutamyl 5-phosphate => L-Glutamate 5-semialdehyde. L-Glutamate 5-semialdehyde + Orthophosphate + NADP+ <=> L-Glutamyl 5-phosphate + NADPH + H+ (R03313, EC 1.2.1.41). Catalysed by delta-1-pyrroline-5-carboxylate synthetase: 108460513, 108463517, 108464374, 108472424.
3. L-Glutamate 5-semialdehyde <=> (S)-1-Pyrroline-5-carboxylate. L-Glutamate 5-semialdehyde <=> (S)-1-Pyrroline-5-carboxylate + H2O (R03314). Non-enzymatic.
4. (S)-1-Pyrroline-5-carboxylate <=> L-Proline. Reaction R01251 (108454496), as in step 3 of module M00972.

Polyamine biosynthesis, arginine => ornithine => putrescine (module M00134, complete in this genome)
1. L-Arginine => L-Ornithine. L-Arginine + H2O <=> L-Ornithine + Urea (R00551, EC 3.5.3.1). Catalysed by arginase: 108476585.
2. L-Ornithine => Putrescine. L-Ornithine <=> Putrescine + CO2 (R00670, EC 4.1.1.17). Catalysed by ornithine decarboxylase: 108472403, 108472568.

Polyamine biosynthesis, arginine => agmatine => putrescine => spermidine (module M00133, partly present)
1. L-Arginine => Agmatine. L-Arginine <=> Agmatine + CO2 (R00566, EC 4.1.1.19). Catalysed by arginine decarboxylase: 108460720, 108463782, 108474453.
2. Agmatine => Putrescine. Reaction R01157. No gene is listed for this step.
3. New starting compound: S-Adenosyl-L-methionine => S-Adenosylmethioninamine. S-Adenosyl-L-methionine + H+ <=> S-Adenosylmethioninamine + CO2 (R00178, EC 4.1.1.50). Catalysed by S-adenosylmethionine decarboxylase: 108456139, 108458373, 108464107, 108465128, 108469953, 108478760, 108488764.
4. S-Adenosylmethioninamine + Putrescine => Spermidine. S-Adenosylmethioninamine + Putrescine <=> 5'-Methylthioadenosine + Spermidine (R01920, EC 2.5.1.16). Catalysed by spermidine synthase: 108467433, 108476249, 108479281, 108485211.

Further reactions
- N4-Acetylaminobutanal => 4-Acetamidobutanoate. N4-Acetylaminobutanal + NAD+ + H2O <=> 4-Acetamidobutanoate + NADH + H+ (R05050, EC 1.2.1.3). Catalysed by aldehyde dehydrogenase (NAD+): 108452532, 108454985, 108458013, 108465053, 108466978, 108470750, 108474904, 108477187, 108479632, 108486541; aldehyde dehydrogenase family 7 member A1: 108473666.
- L-Glutamate 5-semialdehyde => L-Glutamate. L-Glutamate 5-semialdehyde + NADP+ + H2O <=> L-Glutamate + NADPH + H+ (R13148, EC 1.2.1.88). Catalysed by 1-pyrroline-5-carboxylate dehydrogenase: 108483494.
- 4-Guanidinobutanamide => 4-Guanidinobutanoate. 4-Guanidinobutanamide + H2O <=> 4-Guanidinobutanoate + Ammonia (R03180, EC 3.5.1.4). Catalysed by amidase: 108463420, 108466210, 108471093.
- Agmatine => N-Carbamoylputrescine. Agmatine + H2O <=> N-Carbamoylputrescine + Ammonia (R01416, EC 3.5.3.12). Catalysed by agmatine deiminase: 108465858.
- N-Carbamoylputrescine => Putrescine. N-Carbamoylputrescine + H2O <=> Putrescine + CO2 + Ammonia (R01152, EC 3.5.1.53). Catalysed by N-carbamoylputrescine amidase: 108454311.
- 4-Aminobutyraldehyde => 4-Aminobutanoate. 4-Aminobutyraldehyde + NADP+ + H2O <=> 4-Aminobutanoate + NADPH + H+ (R01986, EC 1.2.1.3). Catalysed by aldehyde dehydrogenase (NAD+): 108452532, 108454985, 108458013, 108465053, 108466978, 108470750, 108474904, 108477187, 108479632, 108486541; aldehyde dehydrogenase family 7 member A1: 108473666.
- 4-Aminobutyraldehyde => 4-Aminobutanoate. 4-Aminobutyraldehyde + NAD+ + H2O <=> 4-Aminobutanoate + NADH + H+ (R02549, EC 1.2.1.3). Catalysed by aldehyde dehydrogenase (NAD+): 108452532, 108454985, 108458013, 108465053, 108466978, 108470750, 108474904, 108477187, 108479632, 108486541; aldehyde dehydrogenase family 7 member A1: 108473666.
- Spermidine => 4-Aminobutyraldehyde. Spermidine + Oxygen + H2O <=> 1,3-Diaminopropane + 4-Aminobutyraldehyde + Hydrogen peroxide (R01914, EC 1.5.3.14). Catalysed by polyamine oxidase: 108469208, 108469837.
- Spermine => Spermidine. Spermine + Oxygen + H2O <=> Spermidine + 3-Aminopropanal + Hydrogen peroxide (R09076, EC 1.5.3.16, 1.5.3.17). Catalysed by spermine oxidase: 108472562, 108486795; polyamine oxidase: 108469208, 108469837; polyamine oxidase: 108469685, 108483444.
- Spermidine => Putrescine. Spermidine + Oxygen + H2O <=> Putrescine + 3-Aminopropanal + Hydrogen peroxide (R09077, EC 1.5.3.17). Catalysed by polyamine oxidase: 108469685, 108483444.
- L-Glutamate 5-semialdehyde => L-Glutamate. L-Glutamate 5-semialdehyde + NAD+ + H2O <=> L-Glutamate + NADH + H+ (R00245, EC 1.2.1.88). Catalysed by 1-pyrroline-5-carboxylate dehydrogenase: 108483494.
- (S)-1-Pyrroline-5-carboxylate => L-Glutamate. (S)-1-Pyrroline-5-carboxylate + NAD+ + 2 H2O <=> L-Glutamate + NADH + H+ (R00707, EC 1.2.1.88). Catalysed by 1-pyrroline-5-carboxylate dehydrogenase: 108483494.
- L-Proline => Hydroxyproline. L-Proline + 2-Oxoglutarate + Oxygen <=> Hydroxyproline + Succinate + CO2 (R01252, EC 1.14.11.2). Catalysed by prolyl 4-hydroxylase: 108453174, 108454914, 108455945, 108465339, 108465350, 108465477, 108469008, 108470257, 108470712, 108473952, 108477099, 108477229, 108482048, 108486358, 108487100, 108489243.
- L-1-Pyrroline-3-hydroxy-5-carboxylate => Hydroxyproline. Hydroxyproline + NAD+ <=> L-1-Pyrroline-3-hydroxy-5-carboxylate + NADH + H+ (R03291, EC 1.5.1.2). Catalysed by pyrroline-5-carboxylate reductase: 108454496.
- L-1-Pyrroline-3-hydroxy-5-carboxylate => Hydroxyproline. Hydroxyproline + NADP+ <=> L-1-Pyrroline-3-hydroxy-5-carboxylate + NADPH + H+ (R03293, EC 1.5.1.2). Catalysed by pyrroline-5-carboxylate reductase: 108454496.
- L-4-Hydroxyglutamate semialdehyde => L-erythro-4-Hydroxyglutamate. L-erythro-4-Hydroxyglutamate + NADH + H+ <=> L-4-Hydroxyglutamate semialdehyde + NAD+ + H2O (R05051, EC 1.2.1.88). Catalysed by 1-pyrroline-5-carboxylate dehydrogenase: 108483494.
- L-erythro-4-Hydroxyglutamate => (4R)-4-Hydroxy-2-oxoglutarate. L-erythro-4-Hydroxyglutamate + 2-Oxoglutarate <=> (4R)-4-Hydroxy-2-oxoglutarate + L-Glutamate (R05052, EC 2.6.1.1). Catalysed by aspartate aminotransferase, chloroplastic: 108474060, 108484612; aspartate aminotransferase, cytoplasmic: 108450294, 108452303, 108486696; aspartate aminotransferase, mitochondrial: 108456935, 108488684.
- L-1-Pyrroline-3-hydroxy-5-carboxylate => L-erythro-4-Hydroxyglutamate. L-1-Pyrroline-3-hydroxy-5-carboxylate + NAD+ + 2 H2O <=> L-erythro-4-Hydroxyglutamate + NADH + H+ (R04444, EC 1.2.1.88). Catalysed by 1-pyrroline-5-carboxylate dehydrogenase: 108483494.
- L-1-Pyrroline-3-hydroxy-5-carboxylate => L-erythro-4-Hydroxyglutamate. L-1-Pyrroline-3-hydroxy-5-carboxylate + NADP+ + 2 H2O <=> L-erythro-4-Hydroxyglutamate + NADPH + H+ (R04445, EC 1.2.1.88). Catalysed by 1-pyrroline-5-carboxylate dehydrogenase: 108483494.
- Peptide => L-Proline. Peptide + H2O <=> L-Proline + Peptide (R00135, EC 3.4.11.5). Catalysed by proline iminopeptidase: 108479859.

Modules complete in this genome
- Polyamine biosynthesis, arginine => ornithine => putrescine (M00134)
- Proline biosynthesis, glutamate => proline (M00015)
- Proline degradation, proline => glutamate (M00970)
- Proline metabolism (M00972)
